MapMan bin: Cell wall organisation > pectin > xylogalacturonan > biosynthesis
Species: Dioscorea dumetorum
Database: MapMan bin assignment (PLAZA 5.0)
Identifier: 21.3.4.1
Parent bin: Cell wall organisation > pectin > xylogalacturonan
Child terms with annotated genes: Cell wall organisation > pectin > xylogalacturonan > biosynthesis > xylogalacturonan xylosyltransferase (3)

Cell wall organisation > pectin > xylogalacturonan > biosynthesis > xylogalacturonan xylosyltransferase (3):
- DDU500G0203
- DDU500G0315
- DDU565G0042
